Organism: Acetobacter aceti. Proteins placed by automatic annotation (unreviewed entries).

Sub-pathway: ADP-L-glycero-beta-D-manno-heptose from D-glycero-beta-D-manno-heptose 7-phosphate
Step 1 of 4: D-glycero-beta-D-manno-heptose-7-phosphate kinase (EC 2.7.1.167); D-glycero-beta-D-manno-heptose 1-phosphate adenylyltransferase (EC 2.7.7.70). Genes: hldE (A0U92_01055, A0A1U9KCV3)
  D-glycero-beta-D-manno-heptose 7-phosphate + ATP = D-glycero-beta-D-manno-heptose 1,7-bisphosphate + ADP + H(+) [RHEA:27473]
  D-glycero-beta-D-manno-heptose 1-phosphate + ATP + H(+) = ADP-D-glycero-beta-D-manno-heptose + diphosphate [RHEA:27465]
Step 4 of 4: ADP-glyceromanno-heptose 6-epimerase (EC 5.1.3.20). Genes: hldD (A0U92_12320, A0A1U9KKZ7)
  ADP-D-glycero-beta-D-manno-heptose = ADP-L-glycero-beta-D-manno-heptose [RHEA:17577]

Pathway: ADP-L-glycero-beta-D-manno-heptose biosynthesis (nucleotide-sugar biosynthesis) in Acetobacter aceti.
